EMBL GEMs Fuerstia marisgermanicae NH11: Glycerophospholipid metabolism
Organism: Fuerstia marisgermanicae NH11
139 reactions and 23 genes.
The model file names no subsystems; reactions are grouped by the subsystem or pathway that their identifiers have in BiGG, VMH, KEGG or MetaCyc, so a group may be only a fragment of its pathway.

1. 2-acyl-glycerophospho-ethanolamine acyltransferase (n-C14:0)
   2-Acyl-sn-glycero-3-phosphoethanolamine (n-C14:0) + ATP + Tetradecanoate (n-C14:0) → AMP + Phosphatidylethanolamine (ditetradecanoyl, n-C14:0) + Diphosphate  (cytosol)
   Genes: WP_099091850.1

2. 2-acyl-glycerophospho-ethanolamine acyltransferase (n-C16:0), EC 2.3.1.40
   2-Acyl-sn-glycero-3-phosphoethanolamine (n-C16:0) + ATP + Hexadecanoate (n-C16:0) → AMP + Phosphatidylethanolamine (dihexadecanoyl, n-C16:0) + Diphosphate  (cytosol)
   Genes: WP_099091850.1

3. 2-acyl-glycerophospho-ethanolamine acyltransferase (n-C16:1)
   2-Acyl-sn-glycero-3-phosphoethanolamine (n-C16:1) + ATP + Hexadecenoate (n-C16:1) → AMP + Phosphatidylethanolamine (dihexadec-9enoyl, n-C16:1) + Diphosphate  (cytosol)
   Genes: WP_099091850.1

4. 2-acyl-glycerophospho-ethanolamine acyltransferase (n-C18:0), EC 2.3.1.40
   2-Acyl-sn-glycero-3-phosphoethanolamine (n-C18:0) + ATP + Octadecanoate (n-C18:0) → AMP + Phosphatidylethanolamine (dioctadecanoyl, n-C18:0) + Diphosphate  (cytosol)
   Genes: WP_099091850.1

5. 2-acyl-glycerophospho-ethanolamine acyltransferase (n-C18:1)
   2-Acyl-sn-glycero-3-phosphoethanolamine (n-C18:1) + ATP + Octadecenoate (n-C18:1) → AMP + Phosphatidylethanolamine (dioctadec-11-enoyl, n-C18:1) + Diphosphate  (cytosol)
   Genes: WP_099091850.1

6. 2-acyl-glycerophospho-glycerol acyltransferase (n-C14:0)
   2-Acyl-sn-glycero-3-phosphoglycerol (n-C14:0) + ATP + Tetradecanoate (n-C14:0) → AMP + Phosphatidylglycerol (ditetradecanoyl, n-C14:0) + Diphosphate  (cytosol)
   Genes: WP_099091850.1

7. 2-acyl-glycerophospho-glycerol acyltransferase (n-C16:0)
   2-Acyl-sn-glycero-3-phosphoglycerol (n-C16:0) + ATP + Hexadecanoate (n-C16:0) → AMP + Phosphatidylglycerol (dihexadecanoyl, n-C16:0) + Diphosphate  (cytosol)
   Genes: WP_099091850.1

8. 2-acyl-glycerophospho-glycerol acyltransferase (n-C16:1)
   2-Acyl-sn-glycero-3-phosphoglycerol (n-C16:1) + ATP + Hexadecenoate (n-C16:1) → AMP + Phosphatidylglycerol (dihexadec-9-enoyl, n-C16:1) + Diphosphate  (cytosol)
   Genes: WP_099091850.1

9. 2-acyl-glycerophospho-glycerol acyltransferase (n-C18:0)
   2-Acyl-sn-glycero-3-phosphoglycerol (n-C18:0) + ATP + Octadecanoate (n-C18:0) → AMP + Phosphatidylglycerol (dioctadecanoyl, n-C18:0) + Diphosphate  (cytosol)
   Genes: WP_099091850.1

10. 2-acyl-glycerophospho-glycerol acyltransferase (n-C18:1)
   2-Acyl-sn-glycero-3-phosphoglycerol (n-C18:1) + ATP + Octadecenoate (n-C18:1) → AMP + Phosphatidylglycerol (dioctadec-11-enoyl, n-C18:1) + Diphosphate  (cytosol)
   Genes: WP_099091850.1

11. Acyl-(acyl carrier protein):phosphate acyltransferase (C12:0)
   Dodecanoyl-ACP (n-C12:0ACP) + H+ + Phosphate → Acyl carrier protein + Dodecanoly-phosphate (n-C12:0)  (cytosol)
   Genes: WP_077023258.1

12. Acyl-phosphate:glycerol-3-phosphate acyltransferase (C12:0)
   Dodecanoly-phosphate (n-C12:0) + Glycerol 3-phosphate → 1-dodecanoyl-sn-glycerol 3-phosphate + H+ + Phosphate  (cytosol)
   Genes: WP_083732489.1

13. 1-tetradecanoyl-sn-glycerol 3-phosphate O-acyltransferase (n-C12:0), EC 2.3.1.51
   1-dodecanoyl-sn-glycerol 3-phosphate + Dodecanoyl-ACP (n-C12:0ACP) → Acyl carrier protein + 1,2-didodecanoyl-sn-glycerol 3-phosphate  (cytosol)

14. CDP-diacylglycerol synthetase (n-C12:0), EC 2.7.7.41
   CTP + H+ + 1,2-didodecanoyl-sn-glycerol 3-phosphate → CDP-1,2-didodecanoylglycerol + Diphosphate  (cytosol)
   Genes: WP_077028715.1 or WP_083731798.1 or WP_083732209.1

15. Phosphatidylglycerol synthase (n-C12:0), EC 2.7.8.5
   CDP-1,2-didodecanoylglycerol + Glycerol 3-phosphate → CMP + H+ + Phosphatidylglycerophosphate (didodecanoyl, n-C12:0)  (cytosol)
   Genes: WP_077023105.1 or WP_083731887.1

16. Phosphatidylserine syntase (n-C12:0), EC 2.7.8.8
   CDP-1,2-didodecanoylglycerol + L-Serine → CMP + H+ + Phosphatidylserine (didodecanoyl, n-C12:0)  (cytosol)
   Genes: WP_077025842.1

17. Phosphatidylserine decarboxylase (n-C12:0), EC 4.1.1.65
   H+ + Phosphatidylserine (didodecanoyl, n-C12:0) → CO2 + Phosphatidylethanolamine (didodecanoyl, n-C12:0)  (cytosol)
   Genes: WP_077028462.1

18. Acyl-(acyl carrier protein):phosphate acyltransferase (C14:0)
   H+ + Myristoyl-ACP (n-C14:0ACP) + Phosphate → Acyl carrier protein + Tetradecanoyl-phosphate (n-C14:0)  (cytosol)
   Genes: WP_077023258.1

19. Acyl-phosphate:glycerol-3-phosphate acyltransferase (C14:0)
   Glycerol 3-phosphate + Tetradecanoyl-phosphate (n-C14:0) → 1-tetradecanoyl-sn-glycerol 3-phosphate + H+ + Phosphate  (cytosol)
   Genes: WP_083732489.1

20. 1-tetradecanoyl-sn-glycerol 3-phosphate O-acyltransferase (n-C14:0), EC 2.3.1.51
   1-tetradecanoyl-sn-glycerol 3-phosphate + Myristoyl-ACP (n-C14:0ACP) → Acyl carrier protein + 1,2-ditetradecanoyl-sn-glycerol 3-phosphate  (cytosol)

21. CDP-diacylglycerol synthetase (n-C14:0), EC 2.7.7.41
   CTP + H+ + 1,2-ditetradecanoyl-sn-glycerol 3-phosphate → CDP-1,2-ditetradecanoylglycerol + Diphosphate  (cytosol)
   Genes: WP_077028715.1 or WP_083731798.1 or WP_083732209.1

22. Phosphatidylglycerol synthase (n-C14:0)
   CDP-1,2-ditetradecanoylglycerol + Glycerol 3-phosphate → CMP + H+ + Phosphatidylglycerophosphate (ditetradecanoyl, n-C14:0)  (cytosol)
   Genes: WP_077023105.1 or WP_083731887.1

23. Acyl-(acyl carrier protein):phosphate acyltransferase (C14:1)
   H+ + Phosphate + Cis-tetradec-7-enoyl-[acyl-carrier protein] (n-C14:1) → Acyl carrier protein + Tetradecanoyl-phosphate (n-C14:1)  (cytosol)
   Genes: WP_077023258.1

24. Acyl-phosphate:glycerol-3-phosphate acyltransferase (C14:1)
   Glycerol 3-phosphate + Tetradecanoyl-phosphate (n-C14:1) → 1-tetradec-7-enoyl-sn-glycerol 3-phosphate + H+ + Phosphate  (cytosol)
   Genes: WP_083732489.1

25. 1-tetradec-7-enoyl-sn-glycerol 3-phosphate O-acyltransferase (n-C14:1), EC 2.3.1.51
   1-tetradec-7-enoyl-sn-glycerol 3-phosphate + Cis-tetradec-7-enoyl-[acyl-carrier protein] (n-C14:1) → Acyl carrier protein + 1,2-ditetradec-7-enoyl-sn-glycerol 3-phosphate  (cytosol)

26. CDP-diacylglycerol synthetase (n-C14:1), EC 2.7.7.41
   CTP + H+ + 1,2-ditetradec-7-enoyl-sn-glycerol 3-phosphate → CDP-1,2-ditetradec-7-enoylglycerol + Diphosphate  (cytosol)
   Genes: WP_077028715.1 or WP_083731798.1

27. Phosphatidylglycerol synthase (n-C14:1)
   CDP-1,2-ditetradec-7-enoylglycerol + Glycerol 3-phosphate → CMP + H+ + Phosphatidylglycerophosphate (ditetradec-7-enoyl, n-C14:1)  (cytosol)
   Genes: WP_077023105.1 or WP_083731887.1

28. Acyl-(acyl carrier protein):phosphate acyltransferase (C16:0)
   H+ + Palmitoyl-ACP (n-C16:0ACP) + Phosphate → Acyl carrier protein + Hexadecanoyl-phosphate (n-C16:0)  (cytosol)
   Genes: WP_077023258.1

29. Acyl-phosphate:glycerol-3-phosphate acyltransferase (C16:0)
   Glycerol 3-phosphate + Hexadecanoyl-phosphate (n-C16:0) → 1-hexadecanoyl-sn-glycerol 3-phosphate + H+ + Phosphate  (cytosol)
   Genes: WP_083732489.1

30. 1-hexadecanoyl-sn-glycerol 3-phosphate O-acyltransferase (n-C16:0), EC 2.3.1.51
   1-hexadecanoyl-sn-glycerol 3-phosphate + Palmitoyl-ACP (n-C16:0ACP) → Acyl carrier protein + 1,2-dihexadecanoyl-sn-glycerol 3-phosphate  (cytosol)
   Genes: WP_077027797.1

31. CDP-diacylglycerol synthetase (n-C16:0), EC 2.7.7.41
   CTP + H+ + 1,2-dihexadecanoyl-sn-glycerol 3-phosphate → CDP-1,2-dihexadecanoylglycerol + Diphosphate  (cytosol)
   Genes: WP_077028715.1 or WP_083731798.1 or WP_083732209.1

32. CDPPT160
   CDP-1,2-dihexadecanoylglycerol + Myo-Inositol → CMP + H+ + Phosphatidyl 1D myo inositol  (cytosol)

33. Phosphatidylglycerol synthase (n-C16:0), EC 2.7.8.5
   CDP-1,2-dihexadecanoylglycerol + Glycerol 3-phosphate → CMP + H+ + Phosphatidylglycerophosphate (dihexadecanoyl, n-C16:0)  (cytosol)
   Genes: WP_077023105.1 or WP_083731887.1

34. Phosphatidylserine syntase (n-C16:0), EC 2.7.8.8
   CDP-1,2-dihexadecanoylglycerol + L-Serine → CMP + H+ + Phosphatidylserine (dihexadecanoyl, n-C16:0)  (cytosol)
   Genes: WP_077023105.1 or WP_077025842.1

35. Phosphatidylserine decarboxylase (n-C16:0), EC 4.1.1.65
   H+ + Phosphatidylserine (dihexadecanoyl, n-C16:0) → CO2 + Phosphatidylethanolamine (dihexadecanoyl, n-C16:0)  (cytosol)
   Genes: WP_077028462.1

36. Acyl-(acyl carrier protein):phosphate acyltransferase (C16:1)
   H+ + Cis-hexadec-9-enoyl-[acyl-carrier protein] (n-C16:1) + Phosphate → Acyl carrier protein + Hexadecanoyl-phosphate (n-C16:1)  (cytosol)
   Genes: WP_077023258.1

37. Acyl-phosphate:glycerol-3-phosphate acyltransferase (C16:1)
   Glycerol 3-phosphate + Hexadecanoyl-phosphate (n-C16:1) → 1-hexadec-9-enoyl-sn-glycerol 3-phosphate + H+ + Phosphate  (cytosol)
   Genes: WP_083732489.1

38. 1-hexadec-7-enoyl-sn-glycerol 3-phosphate O-acyltransferase (n-C16:1), EC 2.3.1.51
   1-hexadec-9-enoyl-sn-glycerol 3-phosphate + Cis-hexadec-9-enoyl-[acyl-carrier protein] (n-C16:1) → Acyl carrier protein + 1,2-dihexadec-9-enoyl-sn-glycerol 3-phosphate  (cytosol)
   Genes: WP_077027797.1

39. CDP-diacylglycerol synthetase (n-C16:1), EC 2.7.7.41
   CTP + H+ + 1,2-dihexadec-9-enoyl-sn-glycerol 3-phosphate → CDP-1,2-dihexadec-9-enoylglycerol + Diphosphate  (cytosol)
   Genes: WP_077028715.1 or WP_083731798.1 or WP_083732209.1

40. Phosphatidylglycerol synthase (n-C16:1), EC 2.7.8.5
   CDP-1,2-dihexadec-9-enoylglycerol + Glycerol 3-phosphate → CMP + H+ + Phosphatidylglycerophosphate (dihexadec-9-enoyl, n-C16:1)  (cytosol)
   Genes: WP_077023105.1 or WP_083731887.1

41. Phosphatidylserine syntase (n-C16:1), EC 2.7.8.8
   CDP-1,2-dihexadec-9-enoylglycerol + L-Serine → CMP + H+ + Phosphatidylserine (dihexadec-9-enoyl, n-C16:1)  (cytosol)
   Genes: WP_077025842.1

42. Phosphatidylserine decarboxylase (n-C16:1), EC 4.1.1.65
   H+ + Phosphatidylserine (dihexadec-9-enoyl, n-C16:1) → CO2 + Phosphatidylethanolamine (dihexadec-9enoyl, n-C16:1)  (cytosol)
   Genes: WP_077028462.1

43. Phosphatidate phosphatase (n-C16:1)
   H2O + 1,2-dihexadec-9-enoyl-sn-glycerol 3-phosphate → 1,2-Diacyl-sn-glycerol (dihexadec-9-enoyl, n-C16:1) + Phosphate  (cytosol)

44. Diacylglycerol kinase (n-C16:1)
   1,2-Diacyl-sn-glycerol (dihexadec-9-enoyl, n-C16:1) + ATP → ADP + H+ + 1,2-dihexadec-9-enoyl-sn-glycerol 3-phosphate  (cytosol)
   Genes: WP_077026211.1 or WP_077026459.1

45. Acyl-(acyl carrier protein):phosphate acyltransferase (C18:0)
   H+ + Octadecanoyl-ACP (n-C18:0ACP) + Phosphate → Acyl carrier protein + Octadecanoyl-phosphate (n-C18:0)  (cytosol)
   Genes: WP_077023258.1

46. Acyl-phosphate:glycerol-3-phosphate acyltransferase (C18:0)
   Glycerol 3-phosphate + Octadecanoyl-phosphate (n-C18:0) → 1-octadecanoyl-sn-glycerol 3-phosphate + H+ + Phosphate  (cytosol)
   Genes: WP_083732489.1

47. 1-octadecanoyl-sn-glycerol 3-phosphate O-acyltransferase (n-C18:0), EC 2.3.1.51
   1-octadecanoyl-sn-glycerol 3-phosphate + Octadecanoyl-ACP (n-C18:0ACP) → Acyl carrier protein + 1,2-dioctadecanoyl-sn-glycerol 3-phosphate  (cytosol)
   Genes: WP_077027797.1

48. CDP-diacylglycerol synthetase (n-C18:0), EC 2.7.7.41
   CTP + H+ + 1,2-dioctadecanoyl-sn-glycerol 3-phosphate → CDP-1,2-dioctadecanoylglycerol + Diphosphate  (cytosol)
   Genes: WP_077028715.1 or WP_083731798.1 or WP_083732209.1

49. Phosphatidylglycerol synthase (n-C18:0), EC 2.7.8.5
   CDP-1,2-dioctadecanoylglycerol + Glycerol 3-phosphate → CMP + H+ + Phosphatidylglycerophosphate (dioctadecanoyl, n-C18:0)  (cytosol)
   Genes: WP_077023105.1 or WP_083731887.1

50. Phosphatidylserine syntase (n-C18:0), EC 2.7.8.8
   CDP-1,2-dioctadecanoylglycerol + L-Serine → CMP + H+ + Phosphatidylserine (dioctadecanoyl, n-C18:0)  (cytosol)
   Genes: WP_077023105.1 or WP_077025842.1

51. Phosphatidylserine decarboxylase (n-C18:0), EC 4.1.1.65
   H+ + Phosphatidylserine (dioctadecanoyl, n-C18:0) → CO2 + Phosphatidylethanolamine (dioctadecanoyl, n-C18:0)  (cytosol)
   Genes: WP_077028462.1

52. Acyl-(acyl carrier protein):phosphate acyltransferase (C18:1)
   H+ + Cis-octadec-11-enoyl-[acyl-carrier protein] (n-C18:1) + Phosphate → Acyl carrier protein + Octadecanoyl-phosphate (n-C18:1)  (cytosol)
   Genes: WP_077023258.1

53. Acyl-phosphate:glycerol-3-phosphate acyltransferase (C18:1)
   Glycerol 3-phosphate + Octadecanoyl-phosphate (n-C18:1) → 1-octadec-11-enoyl-sn-glycerol 3-phosphate + H+ + Phosphate  (cytosol)
   Genes: WP_083732489.1

54. 1-octadec-7-enoyl-sn-glycerol 3-phosphate O-acyltransferase (n-C18:1), EC 2.3.1.51
   1-octadec-11-enoyl-sn-glycerol 3-phosphate + Cis-octadec-11-enoyl-[acyl-carrier protein] (n-C18:1) → Acyl carrier protein + 1,2-dioctadec-11-enoyl-sn-glycerol 3-phosphate  (cytosol)
   Genes: WP_077027797.1

55. CDP-diacylglycerol synthetase (n-C18:1), EC 2.7.7.41
   CTP + H+ + 1,2-dioctadec-11-enoyl-sn-glycerol 3-phosphate → CDP-1,2-dioctadec-11-enoylglycerol + Diphosphate  (cytosol)
   Genes: WP_077028715.1 or WP_083731798.1 or WP_083732209.1

56. Phosphatidylglycerol synthase (n-C18:1), EC 2.7.8.5
   CDP-1,2-dioctadec-11-enoylglycerol + Glycerol 3-phosphate → CMP + H+ + Phosphatidylglycerophosphate (dioctadec-11-enoyl, n-C18:1)  (cytosol)
   Genes: WP_077023105.1 or WP_083731887.1

57. Phosphatidylserine syntase (n-C18:1), EC 2.7.8.8
   CDP-1,2-dioctadec-11-enoylglycerol + L-Serine → CMP + H+ + Phosphatidylserine (dioctadec-11-enoyl, n-C18:1)  (cytosol)
   Genes: WP_077025842.1

58. Phosphatidylserine decarboxylase (n-C18:1), EC 4.1.1.65
   H+ + Phosphatidylserine (dioctadec-11-enoyl, n-C18:1) → CO2 + Phosphatidylethanolamine (dioctadec-11-enoyl, n-C18:1)  (cytosol)
   Genes: WP_077028462.1

59. Diacylglycerol kinase (n-C12:0)
   1,2-Diacyl-sn-glycerol (didodecanoyl, n-C12:0) + ATP → ADP + H+ + 1,2-didodecanoyl-sn-glycerol 3-phosphate  (cytosol)
   Genes: WP_077026211.1 or WP_077026459.1

60. Diacylglycerol kinase (n-C14:1)
   1,2-Diacyl-sn-glycerol (ditetradec-7-enoyl, n-C14:1) + ATP → ADP + H+ + 1,2-ditetradec-7-enoyl-sn-glycerol 3-phosphate  (cytosol)
   Genes: WP_077026211.1 or WP_077026459.1

61. Diacylglycerol kinase (n-C16:0), EC 2.7.1.107
   1,2-Diacyl-sn-glycerol (dihexadecanoyl, n-C16:0) + ATP → ADP + H+ + 1,2-dihexadecanoyl-sn-glycerol 3-phosphate  (cytosol)
   Genes: WP_077026211.1 or WP_077026459.1

62. Glycerophosphodiester phosphodiesterase (Glycerophosphocholine), EC 3.1.4.46
   Sn-Glycero-3-phosphocholine + H2O → Choline + Glycerol 3-phosphate + H+  (cytosol)
   Genes: WP_077026025.1 or WP_077027216.1 or WP_083732456.1 or WP_099091902.1

63. Glycerol-3-phosphate dehydrogenase (NAD), EC 1.1.1.94
   Glycerol 3-phosphate + Nicotinamide adenine dinucleotide ⇌ Dihydroxyacetone phosphate + H+ + Nicotinamide adenine dinucleotide - reduced  (cytosol)
   Genes: WP_077022718.1 or WP_077025541.1 or WP_083731894.1

64. Glycerol 3 phosphate dehydrogenase  menaquinone 7
   Glycerol 3-phosphate + Menaquinone 7 → Dihydroxyacetone phosphate + Menaquinol 7  (cytosol)
   Genes: WP_077025652.1

65. Glycerophosphodiester phosphodiesterase (Glycerophosphocholine), EC 3.1.4.46
   Sn-Glycero-3-phosphocholine + H2O → Choline + Glycerol 3-phosphate + H+  (periplasm)
   Genes: WP_099091902.1

66. Glycerophosphodiester phosphodiesterase (Glycerophosphoserine), EC 3.1.4.46
   Glycerophosphoserine + H2O → Glycerol 3-phosphate + H+ + L-Serine  (cytosol)
   Genes: WP_077026025.1 or WP_077027216.1 or WP_083732456.1 or WP_099091902.1

67. Glycerophosphodiester phosphodiesterase (Glycerophosphoserine), EC 3.1.4.46
   Glycerophosphoserine + H2O → Glycerol 3-phosphate + H+ + L-Serine  (periplasm)
   Genes: WP_099091902.1

68. Glycerophosphodiester phosphodiesterase (Glycerophosphoinositol), EC 3.1.4.44
   Sn-Glycero-3-phospho-1-inositol + H2O → Glycerol 3-phosphate + H+ + Myo-Inositol  (cytosol)
   Genes: WP_077026025.1 or WP_077027216.1 or WP_083732456.1 or WP_099091902.1

69. Glycerophosphodiester phosphodiesterase (Glycerophosphoinositol), EC 3.1.4.44
   Sn-Glycero-3-phospho-1-inositol + H2O → Glycerol 3-phosphate + H+ + Myo-Inositol  (periplasm)
   Genes: WP_099091902.1

70. Lysophospholipase L2 (2-acylglycerophosphoethanolamine, n-C12:0)
   2-Acyl-sn-glycero-3-phosphoethanolamine (n-C12:0) + H2O → Dodecanoate (n-C12:0) + Sn-Glycero-3-phosphoethanolamine + H+  (cytosol)

71. 2-acyl-glycerophospho-ethanolamine acyltransferase (n-C12:0)
   2-Acyl-sn-glycero-3-phosphoethanolamine (n-C12:0) + ATP + Dodecanoate (n-C12:0) → AMP + Phosphatidylethanolamine (didodecanoyl, n-C12:0) + Diphosphate  (cytosol)
   Genes: WP_099091850.1

72. 2-acyl-glycerophospho-glycerol acyltransferase (n-C12:0)
   2-Acyl-sn-glycero-3-phosphoglycerol (n-C12:0) + ATP + Dodecanoate (n-C12:0) → AMP + Phosphatidylglycerol (didodecanoyl, n-C12:0) + Diphosphate  (cytosol)
   Genes: WP_099091850.1

73. Glycerophosphodiester phosphodiesterase (Glycerophosphoethanolamine), EC 3.1.4.46
   Sn-Glycero-3-phosphoethanolamine + H2O → Ethanolamine + Glycerol 3-phosphate + H+  (cytosol)
   Genes: WP_077026025.1 or WP_077027216.1 or WP_083732456.1 or WP_099091902.1

74. Lysophospholipase L2 (2-acylglycerophosphoglycerol, n-C14:1)
   2-Acyl-sn-glycero-3-phosphoglycerol (n-C14:1) + H2O → Glycerophosphoglycerol + H+ + Tetradecenoate (n-C14:1)  (cytosol)

75. Glycerophosphodiester phosphodiesterase (Glycerophosphoglycerol), EC 3.1.4.46
   Glycerophosphoglycerol + H2O → Glycerol + Glycerol 3-phosphate + H+  (cytosol)
   Genes: WP_077026025.1 or WP_077027216.1 or WP_083732456.1 or WP_099091902.1

76. 2-acyl-glycerophospho-ethanolamine acyltransferase (n-C14:1)
   2-Acyl-sn-glycero-3-phosphoethanolamine (n-C14:1) + ATP + Tetradecenoate (n-C14:1) → AMP + Phosphatidylethanolamine (ditetradec-7-enoyl, n-C14:1) + Diphosphate  (cytosol)
   Genes: WP_099091850.1

77. 2-acyl-glycerophospho-glycerol acyltransferase (n-C14:1)
   2-Acyl-sn-glycero-3-phosphoglycerol (n-C14:1) + ATP + Tetradecenoate (n-C14:1) → AMP + Phosphatidylglycerol (ditetradec-7-enoyl, n-C14:1) + Diphosphate  (cytosol)
   Genes: WP_099091850.1

78. Phosphatidylglycerol phosphate phosphatase (periplasm, n-C14:0), EC 3.1.3.27
   H2O + Phosphatidylglycerophosphate (didodecanoyl, n-C12:0) → Phosphatidylglycerol (didodecanoyl, n-C12:0) + Phosphate  (periplasm)

79. Cardiolipin synthase (periplasmic, n-C12:0)
   2 Phosphatidylglycerol (didodecanoyl, n-C12:0) ⇌ Cardiolipin (tetradodecanoyl, n-C12:0) + Glycerol  (periplasm)
   Genes: WP_083731955.1

80. Cardiolipin hydrolase (periplasm, n-C12:0)
   Cardiolipin (tetradodecanoyl, n-C12:0) + H2O → H+ + 1,2-didodecanoyl-sn-glycerol 3-phosphate + Phosphatidylglycerol (didodecanoyl, n-C12:0)  (periplasm)

81. Phosphatidate phosphatase (periplasmic, n-C12:0)
   H2O + 1,2-didodecanoyl-sn-glycerol 3-phosphate → 1,2-Diacyl-sn-glycerol (didodecanoyl, n-C12:0) + Phosphate  (periplasm)

82. Phospholipase A2 (phosphatidate, n-C12:0) (periplasm), EC 3.1.1.4
   H2O + 1,2-didodecanoyl-sn-glycerol 3-phosphate → 1-dodecanoyl-sn-glycerol 3-phosphate + Dodecanoate (n-C12:0) + H+  (periplasm)

83. Lysophospholipase L1 (2-acylglycerophosphotidate, n-C12:0) (periplasm), EC 3.1.1.5
   1-dodecanoyl-sn-glycerol 3-phosphate + H2O → Dodecanoate (n-C12:0) + Glycerol 3-phosphate + H+  (periplasm)
   Genes: WP_077024496.1

84. Phospholipase A1 (phosphatidylglycerol, n-C12:0) (periplasm)
   H2O + Phosphatidylglycerol (didodecanoyl, n-C12:0) → 2-Acyl-sn-glycero-3-phosphoglycerol (n-C12:0) + Dodecanoate (n-C12:0) + H+  (periplasm)

85. Cardiolipin synthase (periplasmic, n-C14:0)
   2 Phosphatidylglycerol (ditetradecanoyl, n-C14:0) ⇌ Cardiolipin (tetratetradecanoyl, n-C14:0) + Glycerol  (periplasm)
   Genes: WP_083731955.1

86. Cardiolipin hydrolase (periplasm, n-C14:0)
   Cardiolipin (tetratetradecanoyl, n-C14:0) + H2O → H+ + 1,2-ditetradecanoyl-sn-glycerol 3-phosphate + Phosphatidylglycerol (ditetradecanoyl, n-C14:0)  (periplasm)

87. Phospholipase A2 (phosphatidate, n-C14:0) (periplasm), EC 3.1.1.4
   H2O + 1,2-ditetradecanoyl-sn-glycerol 3-phosphate → 1-tetradecanoyl-sn-glycerol 3-phosphate + H+ + Tetradecanoate (n-C14:0)  (periplasm)

88. Lysophospholipase L1 (2-acylglycerophosphotidate, n-C14:0) (periplasm), EC 3.1.1.5
   1-tetradecanoyl-sn-glycerol 3-phosphate + H2O → Glycerol 3-phosphate + H+ + Tetradecanoate (n-C14:0)  (periplasm)
   Genes: WP_077024496.1

89. Phospholipase A1 (phosphatidylglycerol, n-C14:0) (periplasm)
   H2O + Phosphatidylglycerol (ditetradecanoyl, n-C14:0) → 2-Acyl-sn-glycero-3-phosphoglycerol (n-C14:0) + H+ + Tetradecanoate (n-C14:0)  (periplasm)

90. Cardiolipin synthase (periplasmic, n-C14:1)
   2 Phosphatidylglycerol (ditetradec-7-enoyl, n-C14:1) ⇌ Cardiolipin (tetratetradec-7-enoyl, n-C14:1) + Glycerol  (periplasm)
   Genes: WP_083731955.1

91. Cardiolipin hydrolase (periplasm, n-C14:1)
   Cardiolipin (tetratetradec-7-enoyl, n-C14:1) + H2O → H+ + 1,2-ditetradec-7-enoyl-sn-glycerol 3-phosphate + Phosphatidylglycerol (ditetradec-7-enoyl, n-C14:1)  (periplasm)

92. Phosphatidate phosphatase (periplasmic, n-C14:1)
   H2O + 1,2-ditetradec-7-enoyl-sn-glycerol 3-phosphate → 1,2-Diacyl-sn-glycerol (ditetradec-7-enoyl, n-C14:1) + Phosphate  (periplasm)

93. Phospholipase A2 (phosphatidate, n-C14:1) (periplasm), EC 3.1.1.4
   H2O + 1,2-ditetradec-7-enoyl-sn-glycerol 3-phosphate → 1-tetradec-7-enoyl-sn-glycerol 3-phosphate + H+ + Tetradecenoate (n-C14:1)  (periplasm)

94. Lysophospholipase L1 (2-acylglycerophosphotidate, n-C14:1) (periplasm), EC 3.1.1.5
   1-tetradec-7-enoyl-sn-glycerol 3-phosphate + H2O → Glycerol 3-phosphate + H+ + Tetradecenoate (n-C14:1)  (periplasm)
   Genes: WP_077024496.1

95. Phospholipase A1 (phosphatidylglycerol, n-C14:1) (periplasm)
   H2O + Phosphatidylglycerol (ditetradec-7-enoyl, n-C14:1) → 2-Acyl-sn-glycero-3-phosphoglycerol (n-C14:1) + H+ + Tetradecenoate (n-C14:1)  (periplasm)

96. Cardiolipin synthase (periplasmic, n-C16:0)
   2 Phosphatidylglycerol (dihexadecanoyl, n-C16:0) ⇌ Cardiolipin (tetrahexadecanoyl, n-C16:0) + Glycerol  (periplasm)
   Genes: WP_083731955.1

97. Cardiolipin hydrolase (periplasm, n-C16:0)
   Cardiolipin (tetrahexadecanoyl, n-C16:0) + H2O → H+ + 1,2-dihexadecanoyl-sn-glycerol 3-phosphate + Phosphatidylglycerol (dihexadecanoyl, n-C16:0)  (periplasm)

98. Phospholipase A2 (phosphatidate, n-C16:0) (periplasm), EC 3.1.1.4
   H2O + 1,2-dihexadecanoyl-sn-glycerol 3-phosphate → 1-hexadecanoyl-sn-glycerol 3-phosphate + H+ + Hexadecanoate (n-C16:0)  (periplasm)

99. Lysophospholipase L1 (2-acylglycerophosphotidate, n-C16:0) (periplasm), EC 3.1.1.5
   1-hexadecanoyl-sn-glycerol 3-phosphate + H2O → Glycerol 3-phosphate + H+ + Hexadecanoate (n-C16:0)  (periplasm)
   Genes: WP_077024496.1

100. Phospholipase A1 (phosphatidylglycerol, n-C16:0) (periplasm)
   H2O + Phosphatidylglycerol (dihexadecanoyl, n-C16:0) → 2-Acyl-sn-glycero-3-phosphoglycerol (n-C16:0) + H+ + Hexadecanoate (n-C16:0)  (periplasm)

101. Cardiolipin synthase (periplasmic, n-C16:1)
   2 Phosphatidylglycerol (dihexadec-9-enoyl, n-C16:1) ⇌ Cardiolipin (tetrahexadec-9-enoyl, n-C16:1) + Glycerol  (periplasm)
   Genes: WP_083731955.1

102. Cardiolipin hydrolase (periplasm, n-C16:1)
   Cardiolipin (tetrahexadec-9-enoyl, n-C16:1) + H2O → H+ + 1,2-dihexadec-9-enoyl-sn-glycerol 3-phosphate + Phosphatidylglycerol (dihexadec-9-enoyl, n-C16:1)  (periplasm)

103. Phosphatidate phosphatase (periplasmic, n-C16:1)
   H2O + 1,2-dihexadec-9-enoyl-sn-glycerol 3-phosphate → 1,2-Diacyl-sn-glycerol (dihexadec-9-enoyl, n-C16:1) + Phosphate  (periplasm)

104. Phospholipase A2 (phosphatidate, n-C16:1) (periplasm)
   H2O + 1,2-dihexadec-9-enoyl-sn-glycerol 3-phosphate → 1-hexadec-9-enoyl-sn-glycerol 3-phosphate + H+ + Hexadecenoate (n-C16:1)  (periplasm)

105. Lysophospholipase L1 (2-acylglycerophosphotidate, n-C16:1) (periplasm)
   1-hexadec-9-enoyl-sn-glycerol 3-phosphate + H2O → Glycerol 3-phosphate + H+ + Hexadecenoate (n-C16:1)  (periplasm)
   Genes: WP_077024496.1

106. Phospholipase A1 (phosphatidylglycerol, n-C16:1) (periplasm)
   H2O + Phosphatidylglycerol (dihexadec-9-enoyl, n-C16:1) → 2-Acyl-sn-glycero-3-phosphoglycerol (n-C16:1) + H+ + Hexadecenoate (n-C16:1)  (periplasm)

107. Cardiolipin synthase (periplasmic, n-C18:0)
   2 Phosphatidylglycerol (dioctadecanoyl, n-C18:0) ⇌ Cardiolipin (tetraoctadecanoyl, n-C18:0) + Glycerol  (periplasm)
   Genes: WP_083731955.1

108. Cardiolipin hydrolase (periplasm, n-C18:0)
   Cardiolipin (tetraoctadecanoyl, n-C18:0) + H2O → H+ + 1,2-dioctadecanoyl-sn-glycerol 3-phosphate + Phosphatidylglycerol (dioctadecanoyl, n-C18:0)  (periplasm)

109. Phospholipase A2 (phosphatidate, n-C18:0) (periplasm), EC 3.1.1.4
   H2O + 1,2-dioctadecanoyl-sn-glycerol 3-phosphate → 1-octadecanoyl-sn-glycerol 3-phosphate + H+ + Octadecanoate (n-C18:0)  (periplasm)

110. Lysophospholipase L1 (2-acylglycerophosphotidate, n-C18:0) (periplasm), EC 3.1.1.5
   1-octadecanoyl-sn-glycerol 3-phosphate + H2O → Glycerol 3-phosphate + H+ + Octadecanoate (n-C18:0)  (periplasm)
   Genes: WP_077024496.1

111. Phospholipase A1 (phosphatidylglycerol, n-C18:0) (periplasm)
   H2O + Phosphatidylglycerol (dioctadecanoyl, n-C18:0) → 2-Acyl-sn-glycero-3-phosphoglycerol (n-C18:0) + H+ + Octadecanoate (n-C18:0)  (periplasm)

112. Phospholipase A2 (phosphatidylglycerol, n-C18:0) (periplasm)
   H2O + Phosphatidylglycerol (dioctadecanoyl, n-C18:0) → 1-Acyl-sn-glycero-3-phosphoglycerol (n-C18:0) + H+ + Octadecanoate (n-C18:0)  (periplasm)

113. Lysophospholipase L1 (2-acylglycerophosphoglycerol, n-C18:0) (periplasm)
   1-Acyl-sn-glycero-3-phosphoglycerol (n-C18:0) + H2O → Glycerophosphoglycerol + H+ + Octadecanoate (n-C18:0)  (periplasm)
   Genes: WP_077024496.1

114. Glycerophosphodiester phosphodiesterase (Glycerophosphoglycerol), EC 3.1.4.46
   Glycerophosphoglycerol + H2O → Glycerol + Glycerol 3-phosphate + H+  (periplasm)
   Genes: WP_099091902.1

115. Cardiolipin synthase (periplasmic, n-C18:1)
   2 Phosphatidylglycerol (dioctadec-11-enoyl, n-C18:1) ⇌ Cardiolipin (tetraoctadec-11-enoyl, n-C18:1) + Glycerol  (periplasm)
   Genes: WP_083731955.1

116. Cardiolipin hydrolase (periplasm, n-C18:1)
   Cardiolipin (tetraoctadec-11-enoyl, n-C18:1) + H2O → H+ + 1,2-dioctadec-11-enoyl-sn-glycerol 3-phosphate + Phosphatidylglycerol (dioctadec-11-enoyl, n-C18:1)  (periplasm)

117. Phospholipase A2 (phosphatidate, n-C18:1) (periplasm)
   H2O + 1,2-dioctadec-11-enoyl-sn-glycerol 3-phosphate → 1-octadec-11-enoyl-sn-glycerol 3-phosphate + H+ + Octadecenoate (n-C18:1)  (periplasm)

118. Lysophospholipase L1 (2-acylglycerophosphotidate, n-C18:1) (periplasm)
   1-octadec-11-enoyl-sn-glycerol 3-phosphate + H2O → Glycerol 3-phosphate + H+ + Octadecenoate (n-C18:1)  (periplasm)
   Genes: WP_077024496.1

119. Phospholipase A1 (phosphatidylglycerol, n-C18:1) (periplasm)
   H2O + Phosphatidylglycerol (dioctadec-11-enoyl, n-C18:1) → 2-Acyl-sn-glycero-3-phosphoglycerol (n-C18:1) + H+ + Octadecenoate (n-C18:1)  (periplasm)

120. Phosphatidylglycerol phosphate phosphatase (periplasm, n-C14:0)
   H2O + Phosphatidylglycerophosphate (ditetradecanoyl, n-C14:0) → Phosphatidylglycerol (ditetradecanoyl, n-C14:0) + Phosphate  (periplasm)

121. Phosphatidylglycerol phosphate phosphatase (periplasm, n-C14:1)
   H2O + Phosphatidylglycerophosphate (ditetradec-7-enoyl, n-C14:1) → Phosphatidylglycerol (ditetradec-7-enoyl, n-C14:1) + Phosphate  (periplasm)

122. Phosphatidylglycerol phosphate phosphatase (periplasm, n-C16:0), EC 3.1.3.27
   H2O + Phosphatidylglycerophosphate (dihexadecanoyl, n-C16:0) → Phosphatidylglycerol (dihexadecanoyl, n-C16:0) + Phosphate  (periplasm)

123. Phosphatidylglycerol phosphate phosphatase (periplasm, n-C16:1), EC 3.1.3.27
   H2O + Phosphatidylglycerophosphate (dihexadec-9-enoyl, n-C16:1) → Phosphatidylglycerol (dihexadec-9-enoyl, n-C16:1) + Phosphate  (periplasm)

124. Phosphatidylglycerol phosphate phosphatase (periplasm, n-C18:0), EC 3.1.3.27
   H2O + Phosphatidylglycerophosphate (dioctadecanoyl, n-C18:0) → Phosphatidylglycerol (dioctadecanoyl, n-C18:0) + Phosphate  (periplasm)

125. Phosphatidylglycerol phosphate phosphatase (periplasm, n-C18:1), EC 3.1.3.27
   H2O + Phosphatidylglycerophosphate (dioctadec-11-enoyl, n-C18:1) → Phosphatidylglycerol (dioctadec-11-enoyl, n-C18:1) + Phosphate  (periplasm)

126. Phospholipase A1 (phosphatidylethanolamine, n-C12:0) (periplasm)
   H2O + Phosphatidylethanolamine (didodecanoyl, n-C12:0) → 2-Acyl-sn-glycero-3-phosphoethanolamine (n-C12:0) + Dodecanoate (n-C12:0) + H+  (periplasm)

127. Phospholipase A1 (phosphatidylethanolamine, n-C14:0) (periplasm)
   H2O + Phosphatidylethanolamine (ditetradecanoyl, n-C14:0) → 2-Acyl-sn-glycero-3-phosphoethanolamine (n-C14:0) + H+ + Tetradecanoate (n-C14:0)  (periplasm)

128. Phospholipase A1 (phosphatidylethanolamine, n-C14:1) (periplasm)
   H2O + Phosphatidylethanolamine (ditetradec-7-enoyl, n-C14:1) → 2-Acyl-sn-glycero-3-phosphoethanolamine (n-C14:1) + H+ + Tetradecenoate (n-C14:1)  (periplasm)

129. Phospholipase A1 (phosphatidylethanolamine, n-C16:1) (periplasm)
   H2O + Phosphatidylethanolamine (dihexadec-9enoyl, n-C16:1) → 2-Acyl-sn-glycero-3-phosphoethanolamine (n-C16:1) + H+ + Hexadecenoate (n-C16:1)  (periplasm)

130. Phospholipase A1 (phosphatidylethanolamine, n-C18:1) (periplasm)
   H2O + Phosphatidylethanolamine (dioctadec-11-enoyl, n-C18:1) → 2-Acyl-sn-glycero-3-phosphoethanolamine (n-C18:1) + H+ + Octadecenoate (n-C18:1)  (periplasm)

131. Phospholipase A2 (phosphatidylethanolamine, n-C16:0) (periplasm)
   H2O + Phosphatidylethanolamine (dihexadecanoyl, n-C16:0) → 1-Acyl-sn-glycero-3-phosphoethanolamine (n-C16:0) + H+ + Hexadecanoate (n-C16:0)  (periplasm)

132. Lysophospholipase L1 (2-acylglycerophosphoethanolamine, n-C16:0) (periplasm)
   1-Acyl-sn-glycero-3-phosphoethanolamine (n-C16:0) + H2O → Sn-Glycero-3-phosphoethanolamine + H+ + Hexadecanoate (n-C16:0)  (periplasm)
   Genes: WP_077024496.1

133. Glycerophosphodiester phosphodiesterase (Glycerophosphoethanolamine), EC 3.1.4.46
   Sn-Glycero-3-phosphoethanolamine + H2O → Ethanolamine + Glycerol 3-phosphate + H+  (periplasm)
   Genes: WP_099091902.1

134. Phospholipase A2 (phosphatidylethanolamine, n-C16:1) (periplasm)
   H2O + Phosphatidylethanolamine (dihexadec-9enoyl, n-C16:1) → 1-Acyl-sn-glycero-3-phosphoethanolamine (n-C16:1) + H+ + Hexadecenoate (n-C16:1)  (periplasm)

135. Lysophospholipase L1 (2-acylglycerophosphoethanolamine, n-C16:1) (periplasm)
   1-Acyl-sn-glycero-3-phosphoethanolamine (n-C16:1) + H2O → Sn-Glycero-3-phosphoethanolamine + H+ + Hexadecenoate (n-C16:1)  (periplasm)
   Genes: WP_077024496.1

136. Phospholipase A2 (phosphatidylethanolamine, n-C18:0) (periplasm)
   H2O + Phosphatidylethanolamine (dioctadecanoyl, n-C18:0) → 1-Acyl-sn-glycero-3-phosphoethanolamine (n-C18:0) + H+ + Octadecanoate (n-C18:0)  (periplasm)

137. Lysophospholipase L1 (2-acylglycerophosphoethanolamine, n-C18:0) (periplasm)
   1-Acyl-sn-glycero-3-phosphoethanolamine (n-C18:0) + H2O → Sn-Glycero-3-phosphoethanolamine + H+ + Octadecanoate (n-C18:0)  (periplasm)
   Genes: WP_077024496.1

138. Phospholipase A2 (phosphatidylethanolamine, n-C18:1) (periplasm)
   H2O + Phosphatidylethanolamine (dioctadec-11-enoyl, n-C18:1) → 1-Acyl-sn-glycero-3-phosphoethanolamine (n-C18:1) + H+ + Octadecenoate (n-C18:1)  (periplasm)

139. Lysophospholipase L1 (2-acylglycerophosphoethanolamine, n-C18:1) (periplasm)
   1-Acyl-sn-glycero-3-phosphoethanolamine (n-C18:1) + H2O → Sn-Glycero-3-phosphoethanolamine + H+ + Octadecenoate (n-C18:1)  (periplasm)
   Genes: WP_077024496.1

Genes: WP_099091850.1, WP_077023258.1, WP_077027797.1, WP_083732489.1, WP_083731955.1, WP_077026211.1, WP_077026459.1, WP_077028715.1, WP_083731798.1, WP_083732209.1, WP_077022718.1, WP_077025541.1, WP_083731894.1, WP_077025652.1, WP_077026025.1, WP_077027216.1, WP_083732456.1, WP_099091902.1, WP_077024496.1, WP_077023105.1, WP_083731887.1, WP_077028462.1, WP_077025842.1